# Redox homeostasis > tocopherol biosynthesis > phytyl-phosphate kinase (VTE6)

Organism: Schrenkiella parvula
Source: MapMan bin assignment (PLAZA 5.0)

Genes assigned to this bin (1):
- Sp5g33710

Identifier: 10.6.8
Parent bin: Redox homeostasis > tocopherol biosynthesis
